One subsystem of EMBL GEMs Streptomyces ossamyceticus NRRL B 3822, a genome-scale metabolic model of Streptomyces ossamyceticus NRRL B 3822: 14 reactions and 20 genes.
The model file names no subsystems; reactions are grouped by the subsystem or pathway that their identifiers have in BiGG, VMH, KEGG or MetaCyc, so a group may be only a fragment of its pathway.

1. Allantoate amidinohydrolase  reversible, EC 3.5.3.4
   Allantoate + H2O <-> (-)-Ureidoglycolate + Urea  (cytosol)
   Genes: WP_055521987.1 or WP_055523639.1

2. Phosphoribosylpyrophosphate synthetase, EC 2.7.6.1
   ATP + Alpha-D-Ribose 5-phosphate <-> AMP + H+ + 5-Phospho-alpha-D-ribose 1-diphosphate  (cytosol)
   Genes: WP_055513378.1 or WP_055522386.1

3. ATP phosphoribosyltransferase, EC 2.4.2.17
   ATP + 5-Phospho-alpha-D-ribose 1-diphosphate -> Diphosphate + 1-(5-Phosphoribosyl)-ATP  (cytosol)
   Genes: WP_055512080.1

4. Phosphoribosyl-ATP pyrophosphatase, EC 3.6.1.31
   H2O + 1-(5-Phosphoribosyl)-ATP -> H+ + Diphosphate + 1-(5-Phosphoribosyl)-AMP  (cytosol)
   Genes: WP_031486114.1

5. Phosphoribosyl-AMP cyclohydrolase, EC 3.5.4.19
   H2O + 1-(5-Phosphoribosyl)-AMP -> 1-(5-Phosphoribosyl)-5-[(5-phosphoribosylamino)methylideneamino]imidazole-4-carboxamide  (cytosol)
   Genes: WP_055512165.1

6. 1-(5-phosphoribosyl)-5-[(5-phosphoribosylamino)methylideneamino)imidazole-4-carboxamide isomerase, EC 5.3.1.16
   1-(5-Phosphoribosyl)-5-[(5-phosphoribosylamino)methylideneamino]imidazole-4-carboxamide <-> 5-[(5-phospho-1-deoxyribulos-1-ylamino)methylideneamino]-1-(5-phosphoribosyl)imidazole-4-carboxamide  (cytosol)
   Genes: WP_055512123.1

7. Imidazole-glycerol-3-phosphate synthase, EC 4.1.3.-
   L-Glutamine + 5-[(5-phospho-1-deoxyribulos-1-ylamino)methylideneamino]-1-(5-phosphoribosyl)imidazole-4-carboxamide -> 5-Amino-1-(5-Phospho-D-ribosyl)imidazole-4-carboxamide + D-erythro-1-(Imidazol-4-yl)glycerol 3-phosphate + L-Glutamate + H+  (cytosol)
   Genes: WP_055512140.1

8. Imidazoleglycerol-phosphate dehydratase, EC 4.2.1.19
   D-erythro-1-(Imidazol-4-yl)glycerol 3-phosphate -> H2O + 3-(Imidazol-4-yl)-2-oxopropyl phosphate  (cytosol)
   Genes: WP_055512118.1

9. Histidinol-phosphate transaminase, EC 2.6.1.9
   L-Glutamate + 3-(Imidazol-4-yl)-2-oxopropyl phosphate -> 2-Oxoglutarate + L-Histidinol phosphate  (cytosol)
   Genes: WP_055512116.1 or WP_055515582.1 or WP_055518910.1 or WP_079058430.1

10. Histidinol-phosphatase, EC 3.1.3.15
   H2O + L-Histidinol phosphate -> L-Histidinol + Phosphate  (cytosol)
   Genes: WP_055521200.1 or WP_079058878.1

11. Histidinol dehydrogenase, EC 1.1.1.23
   H2O + L-Histidinol + 2 Nicotinamide adenine dinucleotide -> 3 H+ + L-Histidine + 2 Nicotinamide adenine dinucleotide - reduced  (cytosol)
   Genes: WP_055512114.1

12. Histidase r, EC 4.3.1.3
   L-Histidine -> Ammonium + Urocanate  (cytosol)
   Genes: WP_055517090.1

13. Urocanase, EC 4.2.1.49
   H2O + Urocanate -> 4-Imidazolone-5-propanoate  (cytosol)
   Genes: WP_055523634.1

14. Imidazolonepropionase, EC 3.5.2.7
   H2O + 4-Imidazolone-5-propanoate -> H+ + N-Formimidoyl-L-glutamate  (cytosol)
   Genes: WP_055516914.1

Genes: WP_055521987.1, WP_055523639.1, WP_055512080.1, WP_055517090.1, WP_055512114.1, WP_055521200.1, WP_079058878.1, WP_055512116.1, WP_055515582.1, WP_055518910.1, WP_079058430.1, WP_055512140.1, WP_055512118.1, WP_055516914.1, WP_055512165.1, WP_031486114.1, WP_055512123.1, WP_055513378.1, WP_055522386.1, WP_055523634.1

Subsystem: Histidine metabolism